EMBL GEMs Devosia crocina IPL20: Pentose phosphate pathway
Organism: Devosia crocina IPL20
12 reactions and 13 genes.
The model file names no subsystems; reactions are grouped by the subsystem or pathway that their identifiers have in BiGG, VMH, KEGG or MetaCyc, so a group may be only a fragment of its pathway.

- D-Glucose 6-phosphate + NADP+ <=> 6-phospho-D-glucono-1,5-lactone + H+ + NADPH in the cytosol. Glucose 6-phosphate dehydrogenase (EC 1.1.1.49), encoded by WP_092424950.1.
- 6-phospho-D-glucono-1,5-lactone + H2O => 6-Phospho-D-gluconate + H+ in the cytosol. 6-phosphogluconolactonase (EC 3.1.1.31), encoded by WP_092424948.1.
- 6-Phospho-D-gluconate => 2-Dehydro-3-deoxy-D-gluconate 6-phosphate + H2O in the cytosol. 6-phosphogluconate dehydratase (EC 4.2.1.12), encoded by WP_092424946.1.
- 2-Dehydro-3-deoxy-D-gluconate 6-phosphate => Glyceraldehyde 3-phosphate + Pyruvate in the cytosol. 2-dehydro-3-deoxy-phosphogluconate aldolase (EC 4.1.2.55), encoded by WP_092419394.1.
- Glyceraldehyde 3-phosphate + Sedoheptulose 7-phosphate <=> D-Erythrose 4-phosphate + D-Fructose 6-phosphate in the cytosol. Transaldolase (EC 2.2.1.2), encoded by WP_092425020.1.
- D-Erythrose 4-phosphate + D-Xylulose 5-phosphate <=> D-Fructose 6-phosphate + Glyceraldehyde 3-phosphate in the cytosol. Transketolase (EC 2.2.1.1), encoded by WP_092419600.1 or (WP_092426633.1 and WP_092427231.1).
- Alpha-D-Ribose 5-phosphate + D-Xylulose 5-phosphate <=> Glyceraldehyde 3-phosphate + Sedoheptulose 7-phosphate in the cytosol. Transketolase (EC 2.2.1.1), encoded by WP_092419600.1 or (WP_092426633.1 and WP_092427231.1).
- 6-Phospho-D-gluconate + NADP+ => CO2 + NADPH + D-Ribulose 5-phosphate in the cytosol. Phosphogluconate dehydrogenase (EC 1.1.1.44), encoded by WP_092422194.1 or WP_092427250.1.
- D-Ribulose 5-phosphate <=> D-Xylulose 5-phosphate in the cytosol. Ribulose 5-phosphate 3-epimerase (EC 5.1.3.1), encoded by WP_092422150.1.
- Alpha-D-Ribose 5-phosphate <=> D-Ribulose 5-phosphate in the cytosol. Ribose-5-phosphate isomerase (EC 5.3.1.6), encoded by WP_092425313.1.
- D-Glucose 6-phosphate <=> Beta D glucose 6 phosphate in the cytosol. Glucose 6 phosphate isomerase (EC 5.3.1.9), encoded by WP_092422315.1.
- NADP+ + Beta D glucose 6 phosphate => 6-phospho-D-glucono-1,5-lactone + H+ + NADPH in the cytosol. Beta-D-Glucose-6-phosphate NADP+ 1-oxoreductase (EC 1.1.1.49), encoded by WP_092424950.1.